# Biotin metabolism - Chlamydotis macqueenii (Macqueen's bustard)
KEGG pathway cmac00780
Organism: Chlamydotis macqueenii (Macqueen's bustard) (Eukaryotes > Animals > Birds > other Neoaves)
Genes are placed on KEGG's reference pathway by orthology. The organism may not use every step.
Class: Metabolism > Metabolism of cofactors and vitamins

[Reactions]
  Malonyl-[acp] methyl ester => 3-Ketoglutaryl-[acp] methyl ester. Malonyl-[acp] methyl ester + Malonyl-[acyl-carrier protein] <=> 3-Ketoglutaryl-[acp] methyl ester + CO2 + Acyl-carrier protein (R10115, EC 2.3.1.179). Catalysed by 3-oxoacyl-[acyl-carrier-protein] synthase II: OXSM (104483086).
  Glutaryl-[acp] methyl ester => 3-Ketopimeloyl-[acp] methyl ester. Glutaryl-[acp] methyl ester + Malonyl-[acyl-carrier protein] <=> 3-Ketopimeloyl-[acp] methyl ester + CO2 + Acyl-carrier protein (R10119, EC 2.3.1.179). Catalysed by 3-oxoacyl-[acyl-carrier-protein] synthase II: OXSM.
  Biotin => Biotinyl-5'-AMP. ATP + Biotin <=> Diphosphate + Biotinyl-5'-AMP (R01074, EC 6.3.4.10, 6.3.4.11, 6.3.4.15, 6.3.4.9). Catalysed by biotin---protein ligase: HLCS (104484074).
  Biotinyl-5'-AMP => Holo-[carboxylase]. Biotinyl-5'-AMP + Apo-[carboxylase] <=> AMP + Holo-[carboxylase] (R05145, EC 6.3.4.10, 6.3.4.11, 6.3.4.15, 6.3.4.9). Catalysed by biotin---protein ligase: HLCS.
  Biocytin => L-Lysine + Biotin. Biocytin + H2O <=> Biotin + L-Lysine (R01077, EC 3.5.1.12). Catalysed by biotinidase: BTD (104483065).
